Organism: Paracoccus gahaiensis. Proteins placed by automatic annotation (unreviewed entries).

Member: thymidylate synthase (FAD) (EC 2.1.1.148). Genes: thyX (FA743_02890, A0A4U0RHC9)
  dUMP + (6R)-5,10-methylene-5,6,7,8-tetrahydrofolate + NADPH + H(+) = dTMP + (6S)-5,6,7,8-tetrahydrofolate + NADP(+) [RHEA:29043]

Pathway: dTTP biosynthesis (pyrimidine metabolism) in Paracoccus gahaiensis.
